Lipoprotein biosynthesis (N-acyl transfer) in Calditerrivibrio nitroreducens DSM 19672

Class: Protein modification. Proteins placed by automatic annotation (unreviewed entries).

Member: apolipoprotein N-acyltransferase (EC 2.3.1.269). Genes: lnt (Calni_0189, E4TJ66)
  N-terminal S-1,2-diacyl-sn-glyceryl-L-cysteinyl-[lipoprotein] + a glycerophospholipid = N-acyl-S-1,2-diacyl-sn-glyceryl-L-cysteinyl-[lipoprotein] + a 2-acyl-sn-glycero-3-phospholipid + H(+) [RHEA:48228]
